FOXRED1: predicted functional interactions
Reactome functional interaction network. Organism: Homo sapiens.

- FOXRED1 has a predicted functional interaction (classifier score) with NDUFS5 (0.89).